One subsystem of EMBL GEMs Lunatimonas lonarensis AK24, a genome-scale metabolic model of Lunatimonas lonarensis AK24: 30 reactions and 22 genes.
The model file names no subsystems; reactions are grouped by the subsystem or pathway that their identifiers have in BiGG, VMH, KEGG or MetaCyc, so a group may be only a fragment of its pathway.

1. Calcium / sodium antiporter (1:1)
   Calcium [cytosol] + Sodium [periplasm] ⇌ Sodium [cytosol] + Calcium [periplasm]
   Genes: WP_010853710.1

2. Chloride transport out via proton antiport (2:1) (periplasm)
   H+ [cytosol] + 2 Chloride [periplasm] → 2 Chloride [cytosol] + H+ [periplasm]
   Genes: WP_010856471.1

3. Iron (III) transport via ABC system (periplasm to cytoplasm), EC 3.6.3.30
   ATP [cytosol] + H2O [cytosol] + Fe3+ [periplasm] → ADP [cytosol] + Fe3+ [cytosol] + H+ [cytosol] + Phosphate [cytosol]
   Genes: WP_010856428.1 and WP_010856429.1 and WP_035807080.1

4. Magnesium (Mg+2) ABC transporter (ubtake, periplasm), EC 3.6.3.2
   ATP [cytosol] + H2O [cytosol] + Magnesium [periplasm] → ADP [cytosol] + H+ [cytosol] + Magnesium [cytosol] + Phosphate [cytosol]
   Genes: WP_010853122.1 or WP_010854523.1 or WP_010855247.1

5. Molybdate transport via ABC system (periplasm), EC 3.6.3.29
   ATP [cytosol] + H2O [cytosol] + Molybdate [periplasm] → ADP [cytosol] + H+ [cytosol] + Molybdate [cytosol] + Phosphate [cytosol]

6. Sodium transport out via proton antiport (cytoplasm to periplasm)
   Sodium [cytosol] + H+ [periplasm] → H+ [cytosol] + Sodium [periplasm]
   Genes: WP_010854661.1 or WP_010854662.1

7. Ammonia reversible transport (periplasm)
   Ammonium [periplasm] ⇌ Ammonium [cytosol]
   Genes: none (spontaneous)

8. Nickle (Ni+2) transport out via proton antiport (periplasm)
   Nickel [cytosol] + H+ [periplasm] → H+ [cytosol] + Nickel [periplasm]
   Genes: WP_010852686.1

9. Nitrate transport in via nitrite antiport (periplasm)
   Nitrite [cytosol] + Nitrate [periplasm] → Nitrate [cytosol] + Nitrite [periplasm]
   Genes: WP_010856698.1

10. NO transport (diffusion)
   Nitric oxide [periplasm] ⇌ Nitric oxide [cytosol]
   Genes: none (spontaneous)

11. Salmochelin S4 Fe III transport via ABC system periplasm
   ATP [cytosol] + H2O [cytosol] + Salmochelin-S4-Fe-III [periplasm] → ADP [cytosol] + H+ [cytosol] + Phosphate [cytosol] + Salmochelin-S4-Fe-III [cytosol]

12. Salmochelin S4 Fe III reduction Fe III unloading
   Reduced riboflavin + 2 Salmochelin-S4-Fe-III → 2 Fe2+ + 2 H+ + Riboflavin + 2 Salmochelin-S4  (cytosol)

13. Iron (Fe+2) transport out via proton antiport (periplasm)
   Fe2+ [cytosol] + H+ [periplasm] → H+ [cytosol] + Fe2+ [periplasm]
   Genes: WP_010852686.1

14. Iron (II) transport via ABC system (periplasm)
   ATP [cytosol] + H2O [cytosol] + Fe2+ [periplasm] → ADP [cytosol] + Fe2+ [cytosol] + H+ [cytosol] + Phosphate [cytosol]
   Genes: WP_010853813.1 or WP_010854418.1

15. Iron (+2) transport in via permease (no H+)
   Fe2+ [periplasm] → Fe2+ [cytosol]
   Genes: WP_035805915.1

16. Salmochelin S4 transport secretion periplasm
   H+ [periplasm] + Salmochelin-S4 [periplasm] → H+ [cytosol] + Salmochelin-S4 [extracellular space]

17. Sulfate transport in via proton symport (periplasm to cytoplasm)
   H+ [periplasm] + Sulfate [periplasm] → H+ [cytosol] + Sulfate [cytosol]

18. Cadmium (Cd+2) transport out via proton antiport (periplasm)
   Cadmium [cytosol] + H+ [periplasm] → H+ [cytosol] + Cadmium [periplasm]
   Genes: WP_010852686.1

19. Cadmium (+2) transport in via permease (no H+)
   Cadmium [periplasm] → Cadmium [cytosol]
   Genes: WP_035805915.1

20. Cobalt (Co+2) transport out via proton antiport (periplasm)
   Co2+ [cytosol] + H+ [periplasm] → H+ [cytosol] + Co2+ [periplasm]
   Genes: WP_010852686.1

21. Cobalt transport in via permease (no H+)
   Co2+ [periplasm] → Co2+ [cytosol]
   Genes: WP_035805915.1

22. Copper (Cu+2) ABC transporter (periplasm), EC 3.6.3.4
   ATP [cytosol] + Cu2+ [cytosol] + H2O [cytosol] → ADP [cytosol] + H+ [cytosol] + Phosphate [cytosol] + Cu2+ [periplasm]
   Genes: WP_035805547.1

23. Copper transport in via permease (no H+)
   Cu2+ [periplasm] → Cu2+ [cytosol]
   Genes: WP_035805915.1

24. Potassium transport in via proton symport (periplasm)
   H+ [periplasm] + Potassium [periplasm] → H+ [cytosol] + Potassium [cytosol]
   Genes: WP_010852600.1 or WP_010853675.1 or (WP_010853422.1 and WP_010853675.1 and WP_010856133.1)

25. Potassium transport out via proton antiport (periplasm)
   Potassium [cytosol] + H+ [periplasm] → H+ [cytosol] + Potassium [periplasm]
   Genes: WP_010853675.1 or WP_010855800.1

26. Manganese (Mn+2) transport out via proton antiport (periplasm)
   Mn2+ [cytosol] + H+ [periplasm] → H+ [cytosol] + Mn2+ [periplasm]
   Genes: WP_010852686.1

27. Manganese transport in via permease (no H+)
   Mn2+ [periplasm] → Mn2+ [cytosol]
   Genes: WP_035805915.1

28. Zinc (Zn+2) ABC transporter, efflux (periplasm), EC 3.6.3.5
   ATP [cytosol] + H2O [cytosol] + Zinc [cytosol] → ADP [cytosol] + H+ [cytosol] + Phosphate [cytosol] + Zinc [periplasm]
   Genes: WP_010853142.1

29. Zinc transport in via permease (no H+)
   Zinc [periplasm] → Zinc [cytosol]
   Genes: WP_035805915.1

30. Zinc (Zn+2) transport out via proton antiport (periplasm)
   Zinc [cytosol] + H+ [periplasm] → H+ [cytosol] + Zinc [periplasm]
   Genes: WP_010852686.1

Subsystem: Inorganic Ion Transport and Metabolism